Lipoprotein biosynthesis (signal peptide cleavage) in Chryseobacterium koreense CCUG 49689

Class: Protein modification. Proteins placed by automatic annotation (unreviewed entries).

Other members. Genes: lspA (ACM44_07785, A0A0J7IZ49)
